Malonyl-CoA biosynthesis in Candidatus Regiella insecticola 5.15

Class: Lipid metabolism. Proteins placed by automatic annotation (unreviewed entries).

Sub-pathway: malonyl-CoA from acetyl-CoA
Step 1 of 1: acetyl-CoA carboxytransferase (EC 2.1.3.15). Genes: accA (Rin_00010850, G2GZ70), accD (Rin_00012460, G2GZM3)
  N(6)-carboxybiotinyl-L-lysyl-[protein] + acetyl-CoA = N(6)-biotinyl-L-lysyl-[protein] + malonyl-CoA [RHEA:54728]
